Organism: Gossypium hirsutum
Source: MapMan bin assignment (PLAZA 5.0)

COMPASS trimethylation complex (10):
Gohir.A02G170300, Gohir.A08G045160, Gohir.A09G112900, Gohir.A11G210200, Gohir.A13G003500, Gohir.D03G009700, Gohir.D08G055200, Gohir.D09G109400, Gohir.D11G212900, Gohir.D13G003400

Class-I methyltransferase activities (63):
Gohir.A11G194300, Gohir.A13G012000, Gohir.A10G091400, Gohir.A10G062200, Gohir.A03G079900, Gohir.D06G084232, Gohir.D13G013100, Gohir.D11G200800, Gohir.D13G146100, Gohir.A02G139300, Gohir.A06G119700, Gohir.A13G155200, Gohir.D10G063900, Gohir.A07G043900, Gohir.D11G243366, Gohir.D07G048300, Gohir.D03G166700, Gohir.D04G000050, Gohir.D13G160000, Gohir.A03G005800, Gohir.A03G060200, Gohir.A09G080600, Gohir.A12G124400, Gohir.D06G132966, Gohir.D02G032600,
Gohir.A05G021500, Gohir.D04G116566, Gohir.A05G004280, Gohir.D09G195400, Gohir.D02G103900, Gohir.A11G239380, Gohir.D02G158575, Gohir.D01G077750, Gohir.D03G029100, Gohir.D08G229150, Gohir.D05G135500, Gohir.D03G050000, Gohir.A02G151200, Gohir.D03G086101, Gohir.A11G214400, Gohir.D10G146700, Gohir.A08G019500, Gohir.D08G165950, Gohir.D10G096800, Gohir.A03G182000, Gohir.D01G060866, Gohir.D03G105800, Gohir.D11G226200, Gohir.D04G000080, Gohir.A02G025400,
Gohir.D05G023000, Gohir.D05G005000, Gohir.D09G080600, Gohir.A09G201200, Gohir.D09G057732, Gohir.A13G141400, Gohir.D11G209000, Gohir.D08G175500, Gohir.D12G128300, Gohir.D02G203700, Gohir.A05G133600, Gohir.D06G124800, Gohir.D08G030100

Class-II methyltransferase (14):
Gohir.A02G070700, Gohir.A02G074300, Gohir.A05G238000, Gohir.A06G111200, Gohir.A06G181200, Gohir.A09G235100, Gohir.A13G206300, Gohir.D02G077900, Gohir.D02G081500, Gohir.D05G240000, Gohir.D06G115100, Gohir.D06G188000, Gohir.D09G235900, Gohir.D13G210900

Class-III methyltransferase (15):
Gohir.D12G115600, Gohir.D09G125800, Gohir.A12G250500, Gohir.D12G251300, Gohir.A12G112000, Gohir.A09G129800, Gohir.A05G414100, Gohir.D04G002000, Gohir.A03G162950, Gohir.D13G076800, Gohir.D02G186400, Gohir.D02G101700, Gohir.A02G087001, Gohir.D01G014600, Gohir.A01G013300

Class-IV methyltransferase (4):
Gohir.D11G229600, Gohir.D03G115900, Gohir.A03G048900, Gohir.A11G222700

Class-V methyltransferase (12):
Gohir.A02G162100, Gohir.A02G162200, Gohir.A08G191866, Gohir.A11G133200, Gohir.A11G230700, Gohir.A13G103500, Gohir.D03G018200, Gohir.D03G018300, Gohir.D08G209900, Gohir.D11G139300, Gohir.D11G242100, Gohir.D13G106500

AOD group demethylase activities (12):
Gohir.D06G175700, Gohir.A13G144100, Gohir.A06G168200, Gohir.D13G148900, Gohir.A03G080700, Gohir.A05G373900, Gohir.D02G097300, Gohir.A05G293100, Gohir.A05G180500, Gohir.D04G041600, Gohir.D05G183500, Gohir.D05G293801

JmjC group demethylase activities (59):
Gohir.D12G250600 Gohir.D05G111900 Gohir.A11G247600 Gohir.D02G086800 Gohir.A11G097300 Gohir.A13G127100 Gohir.D09G245700 Gohir.A04G100200 Gohir.A05G111500 Gohir.A04G070000 Gohir.D12G273500 Gohir.A12G206600 Gohir.A12G272800 Gohir.D13G173000 Gohir.D13G130700 Gohir.D08G226400 Gohir.A13G167600 Gohir.D04G093400 Gohir.A04G056100 Gohir.D02G200266 Gohir.A01G132300 Gohir.A13G060900 Gohir.D03G175900 Gohir.A05G224700 Gohir.A06G108900
Gohir.A07G149450 Gohir.A08G182350 Gohir.D06G112900 Gohir.D08G175000 Gohir.D05G296300 Gohir.D07G098200 Gohir.D02G200200 Gohir.D10G005000 Gohir.A10G022100 Gohir.D05G227200 Gohir.D11G102101 Gohir.A05G296400 Gohir.D12G209000 Gohir.D10G011100 Gohir.A12G249800 Gohir.D02G188600 Gohir.A08G209400 Gohir.A08G154100 Gohir.A07G054000 Gohir.A09G068500 Gohir.A09G244800 Gohir.D01G115200 Gohir.D09G068400 Gohir.D10G022900 Gohir.A12G133400
Gohir.A10G005000 Gohir.D07G058400 Gohir.D07G155700 Gohir.A03G000035 Gohir.D11G257900 Gohir.A10G011600 Gohir.D12G136900 Gohir.A03G165400 Gohir.D08G200900

Reader activities (20):
Gohir.A01G035700, Gohir.D08G023200, Gohir.D01G023580, Gohir.D05G069600, Gohir.A03G017864, Gohir.A08G120300, Gohir.D13G218600, Gohir.D03G153632, Gohir.A03G017848, Gohir.A04G048600, Gohir.D03G153616, Gohir.A13G176300, Gohir.D13G182700, Gohir.A05G066764, Gohir.D08G141200, Gohir.A13G214900, Gohir.D03G153664, Gohir.A03G017880, Gohir.A08G012800, Gohir.D04G098200

MapMan bin: Chromatin organisation > post-translational histone modification > histone lysine methylation
Identifier: 12.3.3
Parent bin: Chromatin organisation > post-translational histone modification
Child terms with annotated genes: Chromatin organisation > post-translational histone modification > histone lysine methylation > COMPASS histone trimethylation complex (10); Chromatin organisation > post-translational histone modification > histone lysine methylation > class-I histone methyltransferase activities (63); Chromatin organisation > post-translational histone modification > histone lysine methylation > class-II histone methyltransferase (ASH) (14); Chromatin organisation > post-translational histone modification > histone lysine methylation > class-III histone methyltransferase (Trithorax) (15); Chromatin organisation > post-translational histone modification > histone lysine methylation > class-IV histone methyltransferase (ATXR) (4); Chromatin organisation > post-translational histone modification > histone lysine methylation > class-V histone methyltransferase (Suvar) (12); Chromatin organisation > post-translational histone modification > histone lysine methylation > AOD group histone demethylase activities (12); Chromatin organisation > post-translational histone modification > histone lysine methylation > JmjC group histone demethylase activities (59); Chromatin organisation > post-translational histone modification > histone lysine methylation > histone methylation reader activities (20)
